# Atf4
Organism: Mus musculus (translated from human by orthology)
Modification: phosphorylation
Evidence: text mining, prediction, high-throughput screens or automatic expansion of pathway diagrams; not curated as such by hand; the effect may be indirect
Protein name: Cyclic AMP-dependent transcription factor ATF-4

Proteins and sites reported downstream:
1. Dnm1l: Ser643 [REACH; PMID 27638049]
2. Eif2ak3: Thr980 [REACH; PMID 32180905]